Complex: Predicted complex AGBL4-TLR3-TYW1B
Organism: Homo sapiens
Complex Portal accession: CPX-15765

Components:
- TLR3 (Toll-like receptor 3, UniProt O15455)
- AGBL4 (Cytosolic carboxypeptidase 6, UniProt Q5VU57)
- TYW1B (S-adenosyl-L-methionine-dependent tRNA 4-demethylwyosine synthase TYW1B, UniProt Q6NUM6)

hu.MAP: huMAP3_14530.1
Evidence: machine learning method evidence used in automatic assertion (ECO:0008004)